# Methane metabolism - Clostridium scindens
KEGG pathway csci00680
Organism: Clostridium scindens (Prokaryotes > Bacteria > Clostridia > Lachnoclostridium)
Projected from a reference pathway through KEGG orthologs, so not all of it need apply to this organism.
Class: Metabolism > Energy metabolism

Methane is metabolized principally by methanotrophs and methanogens in the global carbon cycle. Methanotrophs consume methane as the only source of carbon, while methanogens produce methane as a metabolic byproduct. Methylotrophs, which are microorganisms that can obtain energy for growth by oxidizing one-carbon compounds, such as methanol and methane, are situated between methanotrophs and methanogens. Methanogens can obtain energy for growth by converting a limited number of substrates to methane under anaerobic conditions. Three types of methanogenic pathways are known: CO2 to methane, methanol to methane, and acetate to methane. Methanogens use 2-mercaptoethanesulfonate (CoM; coenzyme M) as the terminal methyl carrier in methanogenesis and have four enzymes for CoM biosynthesis. Coenzyme B-Coenzyme M heterodisulfide reductase (Hdr), requiring for the final reaction steps of methanogenic pathway, is divided into two types: cytoplasmic HdrABC in most methanogens and membrane-bound HdrED in Methanosarcina species. In methanotrophs and methyltrophs methane is oxidized to form formaldehyde, which is at the diverging point for further oxidation to CO2 for energy source and assimilation for biosynthesis. There are three pathways that convert formaldehyde to C2 or C3 compounds: serine pathway, ribulose monophosphate pathway, and xylulose monophosphate pathway. The first two pathways are found in prokaryotes and the third is found in yeast. As a special case of methylotrophs, various amines can be used as carbon sources in trimethylamine metabolism.

[Formaldehyde assimilation, ribulose monophosphate pathway (module M00345, partly present)]
Step 1: D-Ribulose 5-phosphate + Formaldehyde => D-arabino-Hex-3-ulose 6-phosphate. Reaction R05338. No gene is listed for this step.
Step 2: D-arabino-Hex-3-ulose 6-phosphate <=> D-Fructose 6-phosphate (R05339, EC 5.3.1.27). Catalysed by 6-phospho-3-hexuloisomerase: rmpB (HDCHBGLK_01277).
Step 3: D-Fructose 6-phosphate => D-Fructose 1,6-bisphosphate. ATP + D-Fructose 6-phosphate <=> ADP + D-Fructose 1,6-bisphosphate (R00756, EC 2.7.1.11). Catalysed by 6-phosphofructokinase 1: pfkA (HDCHBGLK_01449); ATP-dependent phosphofructokinase / diphosphate-dependent phosphofructokinase: pfp_1 (HDCHBGLK_00359), pfp_2 (HDCHBGLK_00366), pfp_3 (HDCHBGLK_01308).
Step 4: D-Fructose 1,6-bisphosphate <=> D-Glyceraldehyde 3-phosphate. D-Fructose 1,6-bisphosphate <=> Glycerone phosphate + D-Glyceraldehyde 3-phosphate (R01068, EC 4.1.2.13). Catalysed by fructose-bisphosphate aldolase, class I: fda_2 (HDCHBGLK_01903); fructose-bisphosphate aldolase, class II: fba_1 (HDCHBGLK_00647), fbaA (HDCHBGLK_00652), fba_2 (HDCHBGLK_00654), gatY (HDCHBGLK_01957).

[Serine biosynthesis, glycerate-3P => serine (module M00020, partly present)]
Step 1: 3-Phospho-D-glycerate => 3-Phosphonooxypyruvate. 3-Phospho-D-glycerate + NAD+ <=> 3-Phosphonooxypyruvate + NADH + H+ (R01513, EC 1.1.1.95). Catalysed by D-3-phosphoglycerate dehydrogenase / 2-oxoglutarate reductase: yoaD_1 (HDCHBGLK_00750), yoaD_2 (HDCHBGLK_00752), yoaD_3 (HDCHBGLK_02238), serA (HDCHBGLK_02851).
Step 2: 3-Phosphonooxypyruvate => O-Phospho-L-serine. O-Phospho-L-serine + 2-Oxoglutarate <=> 3-Phosphonooxypyruvate + L-Glutamate (R04173, EC 2.6.1.52). Catalysed by phosphoserine aminotransferase: serC (HDCHBGLK_02850).
Step 3: O-Phospho-L-serine => L-Serine. Reaction R00582. No gene is listed for this step.

[Further reactions]
- Glycine => L-Serine. 5,10-Methylenetetrahydrofolate + Glycine + H2O <=> Tetrahydrofolate + L-Serine (R00945, EC 2.1.2.1). Catalysed by glycine hydroxymethyltransferase: glyA (HDCHBGLK_03534).
- 2-Phospho-D-glycerate <=> Phosphoenolpyruvate. 2-Phospho-D-glycerate <=> Phosphoenolpyruvate + H2O (R00658, EC 4.2.1.11). Catalysed by enolase 1/2/3: eno (HDCHBGLK_02163).
- Acetate <=> Acetyl phosphate. ATP + Acetate <=> ADP + Acetyl phosphate (R00315, EC 2.7.2.1). Catalysed by acetate kinase: ackA (HDCHBGLK_02912).
- Acetyl phosphate <=> Acetyl-CoA. Acetyl-CoA + Orthophosphate <=> CoA + Acetyl phosphate (R00230, EC 2.3.1.8). Catalysed by phosphate acetyltransferase: pta (HDCHBGLK_02911).
- Dimethylamine => 2-(Methylthio)ethanesulfonate. Dimethylamine + Coenzyme M <=> 2-(Methylthio)ethanesulfonate + Methylamine (R09999, EC 2.1.1.247, 2.1.1.249). Catalysed by dimethylamine corrinoid protein: metH_1 (HDCHBGLK_00478), metH_2 (HDCHBGLK_00481).
- D-Fructose 1,6-bisphosphate => D-Fructose 6-phosphate. D-Fructose 1,6-bisphosphate + H2O <=> D-Fructose 6-phosphate + Orthophosphate (R00762, EC 3.1.3.11). Catalysed by fructose-1,6-bisphosphatase III: fbp (HDCHBGLK_00035).
- L-Serine => 5,10-Methylenetetrahydromethanopterin. L-Serine + 5,6,7,8-Tetrahydromethanopterin <=> 5,10-Methylenetetrahydromethanopterin + Glycine + H2O (R09099, EC 2.1.2.1). Catalysed by glycine hydroxymethyltransferase: glyA.
- 2-Phospho-D-glycerate <=> 3-Phospho-D-glycerate (R01518, EC 5.4.2.12). Catalysed by 2,3-bisphosphoglycerate-independent phosphoglycerate mutase: gpmI (HDCHBGLK_03157); 2,3-bisphosphoglycerate-independent phosphoglycerate mutase: HDCHBGLK_00026.
- D-Fructose 6-phosphate => D-Fructose 1,6-bisphosphate. ADP + D-Fructose 6-phosphate <=> AMP + D-Fructose 1,6-bisphosphate (R05805, EC 2.7.1.146). Catalysed by ADP-dependent phosphofructokinase/glucokinase: HDCHBGLK_00653.

[Compounds on the reference map, across all species]
CO2; Pyruvate; Acetyl-CoA; Acetate; Oxaloacetate; Glycine; Glyoxylate; Formate; L-Serine; Formaldehyde; Phosphoenolpyruvate; L-Tyrosine; D-Fructose 6-phosphate; Tetrahydrofolate; Glycerone phosphate; D-Glyceraldehyde 3-phosphate; Methanol; 5,10-Methylenetetrahydrofolate; (S)-Malate; Hydroxypyruvate; Glycerone; 3-Phospho-D-glycerate; D-Ribulose 5-phosphate; Methylamine; Acetyl phosphate; D-Xylulose 5-phosphate; CO; D-Glycerate; 2-Oxoadipate; D-Fructose 1,6-bisphosphate; Tyramine; Dimethylamine; Trimethylamine; Sulfoacetaldehyde; 2-Phospho-D-glycerate; Methanofuran; Coenzyme F420; Formylmethanofuran; O-Phospho-L-serine; S-Formylglutathione; N-Methyl-L-glutamate; Reduced coenzyme F420; Trimethylamine N-oxide; 5,6,7,8-Tetrahydromethanopterin; 5-Formyl-5,6,7,8-tetrahydromethanopterin; Methane; 3-Phosphonooxypyruvate; Coenzyme M; 2-(Methylthio)ethanesulfonate; 5,10-Methenyltetrahydromethanopterin; L-Malyl-CoA; 5,10-Methylenetetrahydromethanopterin; 5-Methyl-5,6,7,8-tetrahydromethanopterin; Coenzyme B; 5-Amino-6-(1-D-ribitylamino)uracil; Coenzyme M 7-mercaptoheptanoylthreonine-phosphate heterodisulfide; 3-Sulfopyruvate; D-arabino-Hex-3-ulose 6-phosphate; (2R)-O-Phospho-3-sulfolactate; (2R)-3-Sulfolactate; S-(Hydroxymethyl)glutathione; (R)-(Homo)2-citrate; 2-Oxopimelate; 2-Oxosuberate; 7-Oxoheptanoic acid; 7-Mercaptoheptanoic acid; 7-Mercaptoheptanoylthreonine; (-)-threo-Iso(homo)2-citrate; (R)-(Homo)3-citrate; (-)-threo-Iso(homo)3-citrate; 5-Methyl-H4SPT; Tetrahydrosarcinapterin; Coenzyme F420-3; Coenzyme F420-1; Coenzyme F420-0; 7,8-Didemethyl-8-hydroxy-5-deazariboflavin; (2S)-Lactyl-2-diphospho-5'-guanosine; (2S)-2-Phospholactate; cis-(Homo)2-aconitate; cis-(Homo)3-aconitate; gamma-Glutamyltyramine; (5-Formylfuran-3-yl)methyl phosphate; [5-(Aminomethyl)furan-3-yl]methyl phosphate; [5-(Aminomethyl)furan-3-yl]methyl diphosphate; (4-{4-[2-(gamma-L-Glutamylamino)ethyl]phenoxymethyl}furan-2-yl)methanamine; 5-Amino-5-(4-hydroxybenzyl)-6-(D-ribitylimino)-5,6-dihydrouracil; Dehydro coenzyme F420-0; Enolpyruvoyl-2-diphospho-5'-guanosine

[Related pathways]
- Glycolysis / Gluconeogenesis; Pentose phosphate pathway; Glycine, serine and threonine metabolism; Lysine biosynthesis; Glyoxylate and dicarboxylate metabolism; Other carbon fixation pathways; Riboflavin metabolism; Folate biosynthesis; Nitrogen metabolism; Sulfur metabolism
